Heme O biosynthesis in Flavobacterium sufflavum

Class: Porphyrin-containing compound metabolism. Proteins placed by automatic annotation (unreviewed entries).

Sub-pathway: heme O from protoheme
Step 1 of 1: heme o synthase (EC 2.5.1.141). Genes: cyoE (EOD40_04820, A0A3S2V6M9)
  heme b + (2E,6E)-farnesyl diphosphate + H2O = Fe(II)-heme o + diphosphate [RHEA:28070]
